Organism: Mus musculus (translated from human by orthology)
Evidence: text mining, prediction, high-throughput screens or automatic expansion of pathway diagrams; not curated as such by hand

Text-mined or predicted regulation:
- Transcription factors without a cited paper, each regulates transcription of [this gene product]: Ar, Ascl1, Bhlhe22, Bhlhe40, Brf2, Cbx2, E2f6, Ebf1, Elf1, Elf3, Erg, Etv1, Fli1, Fosl1, Gabpa, Grhl2, Gtf2b, Hnf1b, Hsf1, Kdm5b, Klf1, Klf4, Klf6, Klf9, Lyl1, Maf, Max, Mnt, Myb, Myc, Myod1, Ncoa2, Nfe2, Nr2f1, Pax5, Pdx1, Pgr, Prdm14, Prox1, Rbpj, Runx2, Runx3, Setdb1, Snai2, Stat5a, Tcf12, Tcf3, Terf1, Tp53, Tp63, Tp73, Yy1, Zbtb7a, Znf143, Znf263 [ReMap, DoRothEA confidence D]; Cebpa, E2f4, Egr1, Ets1, Fos, Foxa1, Gata3, Hnf4a, Stat1, Tal1 [PAZAR, DoRothEA confidence D]; Clock, Nr3c1 [HOCOMOCO, ReMap, DoRothEA confidence C]; Ctcf, Esr1, Spi1 [PAZAR, ReMap, DoRothEA confidence B]; Nfe2l2, Srf, Zeb1 [ARACNe-GTEx, ReMap, DoRothEA confidence C]; Runx1 [ARACNe-GTEx, PAZAR, ReMap, DoRothEA confidence B]; Tfap2c [JASPAR, PAZAR, ReMap, DoRothEA confidence B]

Target: Inpp5a
Identifier: Q7TNC9
Protein name: Inositol polyphosphate-5-phosphatase A